# Cytoskeleton organisation > nuclear dynamics > nuclear shape determination > regulatory factor (SUN3/4/5)

Organism: Hordeum vulgare
Source: MapMan bin assignment (PLAZA 5.0)

Genes assigned to this bin (2):
- Horvu_MOREX_3H01G500400
- Horvu_MOREX_3H01G309700

Identifier: 20.4.3.4
Parent bin: Cytoskeleton organisation > nuclear dynamics > nuclear shape determination
